Pathway: IgSF CAM signaling - Telopea speciosissima (New South Wales waratah)
KEGG pathway tss04517
Organism: Telopea speciosissima (New South Wales waratah) (Eukaryotes > Plants > Eudicots > Protea family)
The steps and any description are KEGG's general ones. This genome's genes are matched to them by orthology.

## Genes
  122641328: tubulin alpha-3 chain [K07374]
  122642776: tubulin alpha-5 chain-like [K07374]
  122656444: tubulin alpha chain-like [K07374]
  122657599: tubulin alpha chain [K07374]
  122661182: tubulin alpha chain-like [K07374]
  122670440: tubulin alpha chain-like [K07374]
  122639417: tubulin beta chain-like [K07375]
  122644201: tubulin beta-4 chain [K07375]
  122652947: tubulin beta chain [K07375]
  122657568: tubulin beta chain-like [K07375]
  122661452: tubulin beta chain-like [K07375]
  122667149: tubulin beta-6 chain [K07375]
  122667239: tubulin beta chain-like [K07375]
  122670323: tubulin beta-1 chain [K07375]
  122670338: tubulin beta-1 chain-like [K07375]
  122639761: dynein light chain 2, cytoplasmic-like [K10418]
  122645489: dynein light chain, cytoplasmic-like [K10418]
  122647620: dynein light chain-like [K10418]
  122649505: uncharacterized protein LOC122649505 [K10418]
  122649669: dynein light chain LC6, flagellar outer arm-like [K10418]
  122654382: dynein light chain LC6, flagellar outer arm [K10418]
  122660464: dynein light chain 2, cytoplasmic [K10418]
  122670734: dynein light chain 1, cytoplasmic-like [K10418]
  122639288: rac-like GTP-binding protein RAC2 [K04392]
  122648164: rac-like GTP-binding protein 5 [K04392]
  122649128: rac-like GTP-binding protein RAC2 isoform X1 [K04392]
  122650319: rac-like GTP-binding protein RAC2 [K04392]
  122655945: rac-like GTP-binding protein ARAC7 [K04392]
  122656764: rac-like GTP-binding protein ARAC8 isoform X1 [K04392]
  122661526: rac-like GTP-binding protein 5 [K04392]
  122670331: rac-like GTP-binding protein 3 [K04392]
  122671238: rac-like GTP-binding protein ARAC7 isoform X1 [K04392]
  122655810: shaggy-related protein kinase kappa [K03083; EC 2.7.11.26]
  122656643: actin-related protein 2 [K17260]
  122647849: actin-related protein 3 [K18584]
  122653876: actin-related protein 3-like [K18584]
  122652903: actin-related protein 2/3 complex subunit 1A-like [K05757]
  122643031: actin-related protein 2/3 complex subunit 2B [K05758]
  122652923: actin-related protein 2/3 complex subunit 2A [K05758]
  122653264: actin-related protein 2/3 complex subunit 3 isoform X1 [K05756]
  122670146: actin-related protein 2/3 complex subunit 4 isoform X1 [K05755]
  122648584: actin-related protein 2/3 complex subunit 5A-like [K05754]
  122664381: actin-related protein 2/3 complex subunit 5A [K05754]
  122647232: mitogen-activated protein kinase homolog NTF6-like [K04371; EC 2.7.11.24]
  122651430: mitogen-activated protein kinase homolog NTF6-like [K04371; EC 2.7.11.24]
  122656889: 3-phosphoinositide-dependent protein kinase 2-like isoform X1 [K06276; EC 2.7.11.1]
  122671385: 3-phosphoinositide-dependent protein kinase 2-like isoform X1 [K06276; EC 2.7.11.1]
  122669943: afadin- and alpha-actinin-binding protein-like isoform X1 [K06085]
  122669948: mitogen-activated protein kinase kinase 6 isoform X1 [K04368; EC 2.7.12.2]
